A KEGG organism pathway
Organism: Thermus scotoductus (Prokaryotes > Bacteria > Deinococcota > Thermus)
The steps and any description are KEGG's general ones. This genome's genes are matched to them by orthology.

Reactions:
- beta-Alanine <=> 3-Oxopropanoate. beta-Alanine + 2-Oxoglutarate <=> 3-Oxopropanoate + L-Glutamate (R00908, EC 2.6.1.19, 2.6.1.55). Catalysed by 4-aminobutyrate aminotransferase: gabT1 (TSC_c10230); 4-aminobutyrate aminotransferase / (S)-3-amino-2-methylpropionate transaminase / 5-aminovalerate transaminase: gabT2 (TSC_c12790), gabT3 (TSC_c12900); taurine---2-oxoglutarate transaminase: TSC_c12930.
- beta-Alanine => Pantothenate. ATP + (R)-Pantoate + beta-Alanine <=> AMP + Diphosphate + Pantothenate (R02473, EC 6.3.2.1). Catalysed by pantoate--beta-alanine ligase: panC (TSC_c03140).
- L-Aspartate => beta-Alanine. L-Aspartate <=> beta-Alanine + CO2 (R00489, EC 4.1.1.11). Catalysed by aspartate 1-decarboxylase: panD (TSC_c14140).
- 3-Aminopropanal => beta-Alanine. 3-Aminopropanal + NAD+ + H2O <=> beta-Alanine + NADH + H+ (R00904, EC 1.2.1.3). Catalysed by aldehyde dehydrogenase (NAD+): TSC_c16730.
- 4-Aminobutyraldehyde => 4-Aminobutanoate. 4-Aminobutyraldehyde + NAD+ + H2O <=> 4-Aminobutanoate + NADH + H+ (R02549, EC 1.2.1.19, 1.2.1.3). Catalysed by aldehyde dehydrogenase (NAD+): TSC_c16730; aminobutyraldehyde dehydrogenase: TSC_c12850.

This pathway is beta-Alanine metabolism - Thermus scotoductus.
KEGG pathway tsc00410
Class: Metabolism > Metabolism of other amino acids
